Organism: Zea mays
Source: MapMan bin assignment (MapMan store resource 537)

Genes assigned to this bin (14):
LOC100281714 LOC100285095 LOC100273747 LOC100279946 LOC103626171 LOC100192492 LOC100217181 LOC100285265 LOC103630795 LOC100216812 LOC103635432 LOC100381827 LOC100276919 LOC100383522

MapMan bin: Protein modification > phosphorylation > CK protein kinase superfamily > protein kinase (CKL)
Identifier: 18.4.4.1
Parent bin: Protein modification > phosphorylation > CK protein kinase superfamily
